USP17L5: predicted functional interactions
Reactome functional interaction network. Organism: Homo sapiens.

USP17L5 has a predicted functional interaction (classifier score) with USP11 (0.92), USP26 (0.89), USP32 (0.90), USP51 (0.90), USP6 (0.90).